# Neuroactive ligand signaling - Metarhizium robertsii
KEGG pathway maj04082
Organism: Metarhizium robertsii (Eukaryotes > Fungi > Ascomycetes > Sordariomycetes)
Derived from the reference map by orthology, which does not show that the pathway is active here.
Class: Environmental Information Processing > Signaling molecules and interaction

[Genes]
  MAA_07035: protein kinase [K02677; EC 2.7.11.13]
